Sulfur metabolism in Acinetobacter junii CIP 64 5
Subsystem of AGORA2 Acinetobacter junii CIP 64 5, a genome-scale metabolic model of Acinetobacter junii CIP 64 5, version 2.01. It holds 12 reactions and 19 genes.

reaction | equation | compartment | EC | gene rule | PMID
S-Alkyl-L-cysteine S-oxide alkyl-sulfenate-lyase | S-Alkyl-L-cysteine S-oxide ⇌ 2-aminoacrylic acid + Alkyl sulfenate | cytosol | - | F948_RS12485 | -
Adenosine phosphosulfate reductase (Menaquinol) | Menaquinol 8 + Phosphoadenosine phosphosulfate → 2 H+ + Menaquinone 8 + adenosine 3,5-bismonophosphate(4-) + Sulfite | cytosol | 1.8.4.8 | 1217664.3.2225_12.peg | -
sulfite reductase (NADPH2) | 5 H+ + 3 NADPH + Sulfite → 3 H2O + Hydrogen sulfide + 3 NADP+ | cytosol | 1.8.1.2 | 1217664.3.2294_14.peg | -
thiol-containing-reductant:hydroperoxide oxidoreductase | 2 Aryl thiol + Hydroperoxide ⇌ H2O + alcohol + Oxidized thiol-containing reductant (R-S-S-R) | cytosol | - | WP_004960185.1 or WP_004662563.1 or H2677_RS04955 | -
2-mercaptoethanesulfonate,acetoacetate:NADP+ oxidoreductase | Acetoacetate + Coenzyme M + NADP+ ⇌ CO2 + NADPH + 2-(2-Oxopropylthio)ethanesulfonate | cytosol | - | WP_004960053.1 | -
S-Methyl-3-phospho-1-thio-D-glycerate phosphohydrolase | H2O + S-Methyl-3-phospho-1-thio-D-glycerate ⇌ H+ + S-Methyl-1-thio-D-glycerate + phosphate | cytosol | - | F948_RS03755 or F948_RS00480 or WP_004966917.1 | -
Sulfoacetaldehyde acetyltransferase | phosphate + Sulfoacetaldehyde → Acetyl phosphate + H+ + Sulfite | cytosol | 2.3.3.15 | F948_RS15370 or WP_004966984.1 | -
Sulfate adenyltransferase | ATP + GTP + H2O + sulfate → 5-adenylyl sulfate(2-) + GDP + phosphate + Diphosphate | cytosol | 2.7.7.4 | F948_RS02565 and F948_RS02560 | -
Taurine dioxygenase | 2-Oxoglutarate + O2 + Taurine → Aminoacetaldehyde + CO2 + H+ + Sulfite + Succinate | cytosol | 1.14.11.17 | F948_RS03200 | -
FMN-dependent monooxygenase taurine | Reduced FMN + O2 + Taurine → Aminoacetaldehyde + FMN + H2O + H+ + Sulfite | cytosol | - | F948_RS15115 or WP_004966910.1 | -
AMP,sulfite:thioredoxin-disulfide oxidoreductase(adenosine-5-phosphosulfate-forming) | H2O + Phosphoadenosine phosphosulfate + Reduced thioredoxin → AMP + 2 H+ + phosphate + Sulfite + Oxidized thioredoxin | cytosol | 1.8.4.10 | F948_RS11045 and F948_RS11045 | -
Thioredoxin reductase (EC 1.8.1.9) | H+ + NADPH + Oxidized thioredoxin ⇌ NADP+ + Reduced thioredoxin | cytosol | 1.8.1.9 | F948_RS03545 | -